L-alanine degradation via dehydrogenase pathway in Paenibacillus agaridevorans

Class: Amino-acid degradation. Proteins placed by automatic annotation (unreviewed entries).

Sub-pathway: NH(3) and pyruvate from L-alanine
Step 1 of 1: alanine dehydrogenase (EC 1.4.1.1). Genes: PAT3040_00311 (A0A2R5EGY3), PAT3040_06961 (A0A2R5EZK4)
  L-alanine + NAD(+) + H2O = pyruvate + NH4(+) + NADH + H(+) [RHEA:18405]
